Pentose and glucuronate interconversions in Bifidobacterium animalis ERR2221385
Subsystem of AGORA2 Bifidobacterium animalis ERR2221385, a genome-scale metabolic model of Bifidobacterium animalis ERR2221385, version 2.01. It holds 3 reactions and 3 genes.

reaction | equation | compartment | EC | gene rule | PMID
ARAI: L-arabinose isomerase | L-arabinose ⇌ L-Ribulose | cytosol | 5.3.1.4 | ERR2221385.contigs.RAST.CDS.35 | -
RBP4E: L-ribulose-phosphate 4-epimerase | L-Ribulose 5-phosphate ⇌ D-xylulose 5-phosphate(2-) | cytosol | 5.1.3.4 | ERR2221385.contigs.RAST.CDS.34 | -
XYLI1: xylose isomerase | aldehydo-D-xylose ⇌ D-xylulose | cytosol | 5.3.1.5 | ERR2221385.contigs.RAST.CDS.16 | -

Genes: ERR2221385.contigs.RAST.CDS.35, ERR2221385.contigs.RAST.CDS.34, ERR2221385.contigs.RAST.CDS.16